A KEGG organism pathway
Organism: Hydrocarboniclastica marina (Prokaryotes > Bacteria > other Gammaproteobacteria > Hydrocarboniclastica)
Projected from a reference pathway through KEGG orthologs, so not all of it need apply to this organism.

## Reactions
L-Arginine <=> D-Arginine (R00567, EC 5.1.1.10). Catalysed by amino-acid racemase: soil367_15420.
L-Alanine <=> D-Alanine (R00401, EC 5.1.1.1). Catalysed by alanine racemase: alr (soil367_04210).
D-Alanine => D-Alanyl-D-alanine. ATP + 2 D-Alanine <=> ADP + Orthophosphate + D-Alanyl-D-alanine (R01150, EC 6.3.2.4). Catalysed by D-alanine-D-alanine ligase: soil367_03905.
L-Glutamine <=> D-Glutamine (R00579, EC 5.1.1.10). Catalysed by amino-acid racemase: soil367_15420.
D-Glutamate => UDP-N-acetylmuramoyl-L-alanyl-D-glutamate. ATP + UDP-N-acetylmuramoyl-L-alanine + D-Glutamate <=> ADP + Orthophosphate + UDP-N-acetylmuramoyl-L-alanyl-D-glutamate (R02783, EC 6.3.2.9). Catalysed by UDP-N-acetylmuramoylalanine--D-glutamate ligase: soil367_03885.
L-Glutamate <=> D-Glutamate (R00260, EC 5.1.1.3). Catalysed by glutamate racemase: soil367_04860.
L-Serine <=> D-Serine (R00589, EC 5.1.1.10). Catalysed by amino-acid racemase: soil367_15420.
L-Ornithine <=> D-Ornithine (R00672, EC 5.1.1.10). Catalysed by amino-acid racemase: soil367_15420.
D-Phenylalanine => Phenylpyruvate. D-Phenylalanine + H2O + Quinone <=> Phenylpyruvate + Ammonia + Hydroquinone (R01374, EC 1.4.5.1). Catalysed by D-amino-acid dehydrogenase: soil367_12440.
L-Cysteine <=> D-Cysteine (R00903, EC 5.1.1.10). Catalysed by amino-acid racemase: soil367_15420.
LL-2,6-Diaminoheptanedioate <=> meso-2,6-Diaminoheptanedioate (R02735, EC 5.1.1.7). Catalysed by diaminopimelate epimerase: soil367_16280.
meso-2,6-Diaminoheptanedioate => L-Lysine. meso-2,6-Diaminoheptanedioate <=> L-Lysine + CO2 (R00451, EC 4.1.1.20). Catalysed by diaminopimelate decarboxylase: lysA (soil367_16285).
L-Lysine <=> D-Lysine (R00460, EC 5.1.1.10). Catalysed by amino-acid racemase: soil367_15420.

This pathway is D-Amino acid metabolism - Hydrocarboniclastica marina.
KEGG pathway hmi00470
Class: Metabolism > Metabolism of other amino acids
